Pyridoxal 5'-phosphate salvage in Wenjunlia vitaminophila

Class: Cofactor metabolism. Proteins placed by automatic annotation (unreviewed entries).

Sub-pathway: pyridoxal 5'-phosphate from pyridoxine 5'-phosphate
Step 1 of 1: pyridoxal 5'-phosphate synthase (EC 1.4.3.5). Genes: pdxH (AQ490_17675, A0A0T6LVB3)
  pyridoxine 5'-phosphate + O2 = pyridoxal 5'-phosphate + H2O2 [RHEA:15149]
  pyridoxamine 5'-phosphate + O2 + H2O = pyridoxal 5'-phosphate + H2O2 + NH4(+) [RHEA:15817]
